Path2Models BMID000000142240: Glycerolipid metabolism
Organism: Ajellomyces capsulata (strain NAm1 / WU24)
13 reactions and 14 genes.
The model assigns no subsystems; reactions are grouped by the KEGG pathway of their KEGG reaction, so a group may be only a fragment of its pathway. Arrows are two-way because the pipeline did not curate directions.

1. ATP:(R)-glycerate 3-phosphotransferase (MNXR2756_i), EC 2.7.1.31
   H(+) + 3-phospho-D-glycerate + ADP <=> D-glycerate + ATP  (intracellular)
   Genes: HCAG_02620
   KEGG R01514

2. D-Glyceraldehyde:NAD+ oxidoreductase (MNXR2740_i), EC 1.2.1.3
   H2O + D-glyceraldehyde + NAD(+) <=> 2 H(+) + NADH(2-) + D-glycerate  (intracellular)
   Genes: HCAG_08367
   KEGG R01752

3. ATP:glycerone phosphotransferase (MNXR1537_i), EC 2.7.1.29
   H(+) + ADP + glycerone phosphate <=> ATP + glycerone  (intracellular)
   Genes: HCAG_02555
   KEGG R01011

4. Phospholipid:1,2-diacyl-sn-glycerol O-acyltransferase (MNXR36178_i), EC 2.3.1.158
   H(+) + phospholipid derivative + 1,2-diacyl-sn-glycerol <=> a triacylglycerol + monoacylglycerol phosphate  (intracellular)
   Genes: HCAG_05471
   KEGG R05333

5. triacylglycerol acylhydrolase (MNXR32817_i), EC 3.1.1.3, 3.1.1.34, 3.1.1.79
   H2O + a triacylglycerol <=> H(+) + 1,2-diacyl-sn-glycerol + fatty acid anion  (intracellular)
   Genes: HCAG_01982 or HCAG_06225 or HCAG_07348
   KEGG R01369, R02250

6. acyl-CoA:1,2-diacyl-sn-glycerol O-acyltransferase (MNXR5828_i), EC 2.3.1.20
   CoA + a triacylglycerol <=> acyl-CoA + 1,2-diacyl-sn-glycerol  (intracellular)
   Genes: HCAG_07348 or HCAG_01982 or HCAG_06225
   KEGG R02251

7. 1,2-diacyl-sn-glycerol 3-phosphate phosphohydrolase (MNXR4097_i), EC 3.1.3.4, 3.1.3.81
   1,2-diacyl-sn-glycerol + phosphate <=> a 1,2-diacylglycerol-3-phosphate + H2O  (intracellular)
   Genes: HCAG_02361
   KEGG R02239

8. acyl-CoA:1-acyl-sn-glycerol-3-phosphate 2-O-acyltransferase (MNXR7806_i), EC 2.3.1.51
   a 1,2-diacylglycerol-3-phosphate + CoA <=> 1-acyl-sn-glycerol 3-phosphate + acyl-CoA  (intracellular)
   Genes: HCAG_06225 or HCAG_07338 or HCAG_08267
   KEGG R02241

9. acyl-CoA:sn-glycerol-3-phosphate 1-O-acyltransferase (MNXR6027_i), EC 2.3.1.15
   CoA + 1-acyl-sn-glycerol 3-phosphate <=> acyl-CoA + sn-glycerol 3-phosphate(2-)  (intracellular)
   Genes: HCAG_01573 or HCAG_06726
   KEGG R00851

10. sn-glycerol-3-phosphate phosphohydrolase (MNXR2452_i), EC 3.1.3.21
   H2O + sn-glycerol 3-phosphate(2-) <=> alditol + phosphate  (intracellular)
   Genes: HCAG_03420 or HCAG_01549
   KEGG R00841

11. ATP:glycerol 3-phosphotransferase (MNXR2771_i), EC 2.7.1.30
   H(+) + sn-glycerol 3-phosphate(2-) + ADP <=> ATP + alditol  (intracellular)
   Genes: HCAG_01549 or HCAG_03420
   KEGG R00847

12. ATP:1,2-diacylglycerol 3-phosphotransferase (MNXR1417_i), EC 2.7.1.107
   H(+) + a 1,2-diacylglycerol-3-phosphate + ADP <=> ATP + 1,2-diacyl-sn-glycerol  (intracellular)
   Genes: HCAG_02361
   KEGG R02240

13. 1,2-diacyl-sn-glycerol acylhydrolase (MNXR26420_i), EC 3.1.1.-, 3.1.1.3, 3.1.1.79
   H2O + 1,2-diacyl-sn-glycerol <=> H(+) + a monoacylglycerol + fatty acid anion  (intracellular)
   Genes: HCAG_01982 or HCAG_06225
   KEGG R02687, R05209